# Cellular respiration > tricarboxylic acid cycle > succinyl-CoA ligase heterodimer > subunit alpha

Organism: Lotus japonicus
Source: MapMan bin assignment (PLAZA 5.0)

Genes assigned to this bin (3):
- Lj1g0018388
- Lj3g0023376
- Lj2g0016431

Identifier: 2.3.5.1
Parent bin: Cellular respiration > tricarboxylic acid cycle > succinyl-CoA ligase heterodimer
